Pathway: Mannose type O-glycan biosynthesis - Aspergillus flavus
KEGG pathway afv00515
Organism: Aspergillus flavus (Eukaryotes > Fungi > Ascomycetes > Eurotiomycetes)
Genes are placed on KEGG's reference pathway by orthology. The organism may not use every step.
Class: Metabolism > Glycan biosynthesis and metabolism

[Reactions]
  Dolichyl phosphate D-mannose + [Protein]-L-serine => (Man)1 (Ser/Thr)1. Dolichyl phosphate D-mannose + [Protein]-L-serine <=> Dolichyl phosphate + G13027 (R07620, EC 2.4.1.109). Catalysed by dolichyl-phosphate-mannose-protein mannosyltransferase: AFLA_002746, AFLA_006686, AFLA_010552.
